Carbohydrate-active enzymes of one genome, by CAZy family (locus or protein name [GenBank protein]).
Glycoside Hydrolases (GH) in 35 proteins; GlycosylTransferases (GT) in 17 proteins; Carbohydrate Esterases (CE) in 2 proteins; Carbohydrate-Binding Modules (CBM) in 4 proteins

GH1
  PML89_06075 [WCG04548.1]
  PML89_03745 [WCG05831.1]
  PML89_00065 [WCG05151.1]
  PML89_00465 [WCG05983.1]
  PML89_04950 [WCG04344.1]
  PML89_02385 [WCG05586.1]
GH2
  PML89_06050 [WCG04543.1]
GH4
  PML89_01785 [WCG05480.1]
  PML89_06010 [WCG04535.1]
  PML89_08370 [WCG04959.1]
GH13
  PML89_03790 (TreC) [WCG05840.1]
  PML89_00785 [WCG05287.1]
  PML89_00790 [WCG05288.1]
GH18
  PML89_04005 [WCG05880.1]
GH20
  PML89_06095 [WCG04552.1]
GH23
  PML89_07555 [WCG04806.1]
  PML89_01110 [WCG05349.1]
GH29
  PML89_06100 [WCG04553.1]
GH32
  PML89_04710 [WCG04298.1]
GH35
  PML89_08095 [WCG04906.1]
GH36
  PML89_07120 [WCG04723.1]
GH38
  PML89_04670 [WCG04291.1]
GH65
  PML89_00710 [WCG05273.1]
GH73
  PML89_09080 [WCG05083.1]
  PML89_03315 [WCG05764.1]
GH73+CBM50+CBM50+CBM50+CBM50+CBM50+CBM50+CBM50
  PML89_02960 [WCG05695.1]
GH84
  PML89_06055 [WCG04544.1]
GH92
  PML89_04655 [WCG04288.1]
GH125
  PML89_04665 [WCG04290.1]
GH151
  PML89_03855 [WCG05850.1]
GH170
  PML89_01190 [WCG05364.1]
  PML89_05085 [WCG04371.1]
GH171
  PML89_05080 [WCG04370.1]
GHnc
  PML89_07860 [WCG04863.1]
GT2
  PML89_04835 [WCG04323.1]
GT4
  PML89_07425 [WCG04782.1]
  PML89_07435 (fragment) [WCG04784.1]
  PML89_08035 [WCG04895.1]
  PML89_07320 [WCG04762.1]
  PML89_07400 [WCG04778.1]
  PML89_07330 [WCG04764.1]
  PML89_08040 [WCG04896.1]
  PML89_07420 [WCG04781.1]
GT8
  PML89_04945 [WCG06019.1]
GT26
  PML89_07300 [WCG04758.1]
GT28
  PML89_03175 (MurG) [WCG05738.1]
GT51
  PML89_00630 [WCG05258.1]
  PML89_08310 [WCG04948.1]
  PML89_01095 [WCG05346.1]
GT119
  PML89_00285 [WCG05192.1]
  PML89_08200 [WCG04926.1]
CE4
  PML89_03730 [WCG05828.1]
CE9
  PML89_04115 (NagA) [WCG05901.1]
CBM34+GH13
  PML89_00685 [WCG05268.1]
CBM50
  PML89_01370 [WCG05398.1]
  PML89_02355 [WCG05580.1]

Together, these records describe Vagococcus lutrae K136-2.